N(7)-methylguanine-tRNA biosynthesis in Penicillium oxalicum 114-2

Class: tRNA modification. Proteins placed by automatic annotation (unreviewed entries).

Member: tRNA (guanine(46)-N(7))-methyltransferase (EC 2.1.1.33). Genes: TRM8 (PDE_08517, S7ZS60)
  guanosine(46) in tRNA + S-adenosyl-L-methionine = N(7)-methylguanosine(46) in tRNA + S-adenosyl-L-homocysteine [RHEA:42708]
Other members. Genes: PDE_02972 (S8B110)
